Organism: Anthoceros agrestis
Source: MapMan bin assignment (PLAZA 5.0)

Acyl CoA oxidase (3):
AagrBONN_evm.TU.Sc2ySwM_117.114, AagrBONN_evm.TU.Sc2ySwM_228.349, AagrBONN_evm.TU.Sc2ySwM_362.999

Multifunctional enzyme (2):
AagrBONN_evm.TU.Sc2ySwM_362.2905, AagrBONN_evm.TU.Sc2ySwM_344.5361

3-ketoacyl-CoA thiolase (1):
AagrBONN_evm.TU.Sc2ySwM_368.694

MapMan bin: Lipid metabolism > lipid degradation > fatty acid degradation > core beta-oxidation
Identifier: 5.7.3.2
Parent bin: Lipid metabolism > lipid degradation > fatty acid degradation
Child terms with annotated genes: Lipid metabolism > lipid degradation > fatty acid degradation > core beta-oxidation > acyl CoA oxidase (ACX) (3); Lipid metabolism > lipid degradation > fatty acid degradation > core beta-oxidation > multifunctional enzyme (MFP) (2); Lipid metabolism > lipid degradation > fatty acid degradation > core beta-oxidation > 3-ketoacyl-CoA thiolase (KAT) (1)
